Trehalose biosynthesis in Acetobacter persici

Class: Glycan biosynthesis. Proteins placed by automatic annotation (unreviewed entries).

Member: trehalose-phosphatase (EC 3.1.3.12). Genes: otsB (DmAi_11920, A0A6V8I6D1)
  alpha,alpha-trehalose 6-phosphate + H2O = alpha,alpha-trehalose + phosphate [RHEA:23420]
